# Thiamine metabolism - Homalodisca vitripennis (glassy-winged sharpshooter)
KEGG pathway hvi00730
Organism: Homalodisca vitripennis (glassy-winged sharpshooter) (Eukaryotes > Animals > Insects > other Insecta)
Genes are placed on KEGG's reference pathway by orthology. The organism may not use every step.
Class: Metabolism > Metabolism of cofactors and vitamins

Reactions
* Thiamin monophosphate => Thiamine. Thiamin monophosphate + H2O <=> Thiamine + Orthophosphate (R02135, EC 3.1.3.1, 3.1.3.2). Catalysed by alkaline phosphatase: 124354241, 124354497, 124354498, 124354499, 124354673, 124355752, 124355797, Alp6 (124362694), 124362761, 124366775, 124368919, 124369430, 124369435, 124369681, 124370041, 124370062; low molecular weight phosphotyrosine protein phosphatase: 124360034.
* Thiamine => Thiamin diphosphate. ATP + Thiamine <=> AMP + Thiamin diphosphate (R00619, EC 2.7.6.2). Catalysed by thiamine pyrophosphokinase: 124361869.
* Thiamin diphosphate => Thiamin monophosphate. Thiamin diphosphate + H2O <=> Thiamin monophosphate + Orthophosphate (R00615, EC 3.6.1.15). Catalysed by nucleoside-triphosphatase: 124352969.
* Thiamin diphosphate => Thiamin triphosphate. Thiamin diphosphate + ADP <=> Thiamin triphosphate + AMP (R11319, EC 2.7.4.3). Catalysed by adenylate kinase: 124356347, 124363825, Ak1 (124364943), 124371075, 124372955.
* [Enzyme]-cysteine + L-Cysteine => [Enzyme]-S-sulfanylcysteine. [Enzyme]-cysteine + L-Cysteine <=> [Enzyme]-S-sulfanylcysteine + L-Alanine (R07460, EC 2.8.1.7). Catalysed by cysteine desulfurase: Nfs1 (124364535).
